# RNA processing > organelle machinery > pre-RNA splicing > plastidial RNA splicing > CFM-type splicing factor families > splicing factor (CFM2)

Organism: Solanum lycopersicum
Source: MapMan bin assignment (MapMan store resource 539)

Genes assigned to this bin (1):
- Solyc02g087250

Identifier: 16.6.1.1.1.3
Parent bin: RNA processing > organelle machinery > pre-RNA splicing > plastidial RNA splicing > CFM-type splicing factor families
